Organism: Lupinus albus
Source: MapMan bin assignment (PLAZA 5.0)

Photophosphorylation (312):
Lalb_Chr00c02g0404101, Lalb_Chr00c31g0408381, Lalb_Chr00c45g0412721, Lalb_Chr01g0000081, Lalb_Chr01g0000351, Lalb_Chr01g0002751, Lalb_Chr01g0003011, Lalb_Chr01g0004471, Lalb_Chr01g0004861, Lalb_Chr01g0005451, Lalb_Chr01g0006001, Lalb_Chr01g0006391, Lalb_Chr01g0006431, Lalb_Chr01g0006651, Lalb_Chr01g0007451, Lalb_Chr01g0008141, Lalb_Chr01g0008411, Lalb_Chr01g0008481, Lalb_Chr01g0008761, Lalb_Chr01g0009141, Lalb_Chr01g0009811, Lalb_Chr01g0010051, Lalb_Chr01g0010071, Lalb_Chr01g0010081, Lalb_Chr01g0010091,
Lalb_Chr01g0012061, Lalb_Chr01g0015021, Lalb_Chr01g0015091, Lalb_Chr01g0015101, Lalb_Chr01g0015971, Lalb_Chr01g0016891, Lalb_Chr01g0019881, Lalb_Chr01g0020281, Lalb_Chr01g0020361, Lalb_Chr01g0020811, Lalb_Chr01g0022631, Lalb_Chr02g0140611, Lalb_Chr02g0143291, Lalb_Chr02g0143771, Lalb_Chr02g0144561, Lalb_Chr02g0145351, Lalb_Chr02g0146741, Lalb_Chr02g0148391, Lalb_Chr02g0148401, Lalb_Chr02g0152741, Lalb_Chr02g0152921, Lalb_Chr02g0153481, Lalb_Chr02g0158751, Lalb_Chr02g0158911, Lalb_Chr02g0159111,
Lalb_Chr03g0024761, Lalb_Chr03g0025421, Lalb_Chr03g0025831, Lalb_Chr03g0025851, Lalb_Chr03g0028101, Lalb_Chr03g0028281, Lalb_Chr03g0030611, Lalb_Chr03g0030811, Lalb_Chr03g0031561, Lalb_Chr03g0033211, Lalb_Chr03g0033581, Lalb_Chr03g0033621, Lalb_Chr03g0033711, Lalb_Chr03g0034941, Lalb_Chr03g0035541, Lalb_Chr03g0035761, Lalb_Chr03g0037001, Lalb_Chr03g0039381, Lalb_Chr03g0039391, Lalb_Chr03g0039401, Lalb_Chr03g0042411, Lalb_Chr03g0042651, Lalb_Chr03g0043871, Lalb_Chr04g0247311, Lalb_Chr04g0247501,
Lalb_Chr04g0248591, Lalb_Chr04g0249011, Lalb_Chr04g0254021, Lalb_Chr04g0254131, Lalb_Chr04g0254921, Lalb_Chr04g0256691, Lalb_Chr04g0260371, Lalb_Chr04g0260421, Lalb_Chr04g0261671, Lalb_Chr04g0264781, Lalb_Chr05g0210951, Lalb_Chr05g0212091, Lalb_Chr05g0212361, Lalb_Chr05g0213071, Lalb_Chr05g0214701, Lalb_Chr05g0215471, Lalb_Chr05g0219731, Lalb_Chr05g0220541, Lalb_Chr05g0220921, Lalb_Chr05g0221591, Lalb_Chr05g0227331, Lalb_Chr06g0160741, Lalb_Chr06g0161271, Lalb_Chr06g0162641, Lalb_Chr06g0164111,
Lalb_Chr06g0167821, Lalb_Chr06g0170731, Lalb_Chr06g0170911, Lalb_Chr06g0173971, Lalb_Chr06g0174661, Lalb_Chr06g0176061, Lalb_Chr07g0179081, Lalb_Chr07g0179431, Lalb_Chr07g0183411, Lalb_Chr07g0184971, Lalb_Chr07g0185571, Lalb_Chr07g0185791, Lalb_Chr07g0187731, Lalb_Chr07g0188411, Lalb_Chr07g0188841, Lalb_Chr07g0188861, Lalb_Chr07g0191421, Lalb_Chr07g0191731, Lalb_Chr07g0191761, Lalb_Chr07g0191771, Lalb_Chr07g0191781, Lalb_Chr07g0191791, Lalb_Chr07g0191821, Lalb_Chr07g0192031, Lalb_Chr07g0192111,
Lalb_Chr07g0192171, Lalb_Chr07g0192191, Lalb_Chr07g0192231, Lalb_Chr07g0192281, Lalb_Chr07g0192291, Lalb_Chr07g0192301, Lalb_Chr07g0192831, Lalb_Chr07g0192871, Lalb_Chr07g0192881, Lalb_Chr07g0193541, Lalb_Chr07g0195551, Lalb_Chr07g0195561, Lalb_Chr07g0195731, Lalb_Chr08g0230761, Lalb_Chr08g0232501, Lalb_Chr08g0232621, Lalb_Chr08g0232631, Lalb_Chr08g0232691, Lalb_Chr08g0233241, Lalb_Chr08g0234691, Lalb_Chr08g0235641, Lalb_Chr08g0235931, Lalb_Chr08g0240851, Lalb_Chr08g0241031, Lalb_Chr08g0244131,
Lalb_Chr08g0245721, Lalb_Chr08g0246361, Lalb_Chr08g0246801, Lalb_Chr09g0319821, Lalb_Chr09g0328391, Lalb_Chr09g0333661, Lalb_Chr09g0333671, Lalb_Chr09g0335301, Lalb_Chr09g0335321, Lalb_Chr09g0335331, Lalb_Chr09g0335341, Lalb_Chr09g0335431, Lalb_Chr09g0335451, Lalb_Chr10g0091861, Lalb_Chr10g0093221, Lalb_Chr10g0095391, Lalb_Chr10g0095991, Lalb_Chr10g0097711, Lalb_Chr10g0098421, Lalb_Chr10g0100141, Lalb_Chr10g0100391, Lalb_Chr10g0100981, Lalb_Chr10g0106481, Lalb_Chr11g0062471, Lalb_Chr11g0063321,
Lalb_Chr11g0065911, Lalb_Chr11g0066361, Lalb_Chr11g0068441, Lalb_Chr11g0071331, Lalb_Chr11g0074321, Lalb_Chr11g0075581, Lalb_Chr12g0196881, Lalb_Chr12g0196891, Lalb_Chr12g0196901, Lalb_Chr12g0196911, Lalb_Chr12g0199331, Lalb_Chr12g0201721, Lalb_Chr12g0204491, Lalb_Chr12g0204581, Lalb_Chr12g0206941, Lalb_Chr12g0210111, Lalb_Chr13g0290461, Lalb_Chr13g0291971, Lalb_Chr13g0291981, Lalb_Chr13g0292741, Lalb_Chr13g0295671, Lalb_Chr13g0296201, Lalb_Chr13g0296451, Lalb_Chr13g0300481, Lalb_Chr13g0301741,
Lalb_Chr14g0362981, Lalb_Chr14g0364101, Lalb_Chr14g0366141, Lalb_Chr14g0366531, Lalb_Chr14g0366761, Lalb_Chr14g0373131, Lalb_Chr14g0373231, Lalb_Chr14g0375551, Lalb_Chr15g0076881, Lalb_Chr15g0076891, Lalb_Chr15g0076921, Lalb_Chr15g0083241, Lalb_Chr15g0084171, Lalb_Chr15g0085401, Lalb_Chr15g0085441, Lalb_Chr15g0087611, Lalb_Chr15g0087861, Lalb_Chr15g0090121, Lalb_Chr16g0376791, Lalb_Chr16g0377491, Lalb_Chr16g0378561, Lalb_Chr16g0380801, Lalb_Chr16g0381771, Lalb_Chr16g0382621, Lalb_Chr16g0384701,
Lalb_Chr16g0385191, Lalb_Chr16g0386441, Lalb_Chr16g0388491, Lalb_Chr17g0340861, Lalb_Chr17g0341631, Lalb_Chr17g0342221, Lalb_Chr17g0342261, Lalb_Chr17g0342481, Lalb_Chr17g0347461, Lalb_Chr17g0348121, Lalb_Chr17g0349341, Lalb_Chr18g0044221, Lalb_Chr18g0044731, Lalb_Chr18g0044791, Lalb_Chr18g0045101, Lalb_Chr18g0047151, Lalb_Chr18g0048631, Lalb_Chr18g0049451, Lalb_Chr18g0049641, Lalb_Chr18g0050071, Lalb_Chr18g0052621, Lalb_Chr18g0057801, Lalb_Chr19g0127541, Lalb_Chr19g0127581, Lalb_Chr19g0127611,
Lalb_Chr19g0127811, Lalb_Chr19g0128491, Lalb_Chr19g0129641, Lalb_Chr19g0129801, Lalb_Chr19g0130091, Lalb_Chr19g0131621, Lalb_Chr19g0134031, Lalb_Chr19g0136461, Lalb_Chr19g0137081, Lalb_Chr19g0138461, Lalb_Chr20g0107821, Lalb_Chr20g0108871, Lalb_Chr20g0109451, Lalb_Chr20g0112991, Lalb_Chr20g0115451, Lalb_Chr20g0115541, Lalb_Chr20g0115661, Lalb_Chr20g0117241, Lalb_Chr20g0123081, Lalb_Chr21g0304781, Lalb_Chr21g0304951, Lalb_Chr21g0307341, Lalb_Chr21g0309191, Lalb_Chr21g0314191, Lalb_Chr21g0315091,
Lalb_Chr21g0319421, Lalb_Chr21g0319431, Lalb_Chr22g0354371, Lalb_Chr22g0356311, Lalb_Chr22g0357101, Lalb_Chr22g0359271, Lalb_Chr22g0360781, Lalb_Chr23g0267131, Lalb_Chr23g0267961, Lalb_Chr23g0270461, Lalb_Chr23g0270521, Lalb_Chr23g0271641, Lalb_Chr23g0274371, Lalb_Chr23g0274481, Lalb_Chr23g0274491, Lalb_Chr23g0274501, Lalb_Chr23g0274511, Lalb_Chr23g0274521, Lalb_Chr23g0274781, Lalb_Chr23g0275991, Lalb_Chr23g0277771, Lalb_Chr24g0397641, Lalb_Chr24g0399801, Lalb_Chr24g0399841, Lalb_Chr24g0400811,
Lalb_Chr24g0401711, Lalb_Chr25g0278871, Lalb_Chr25g0279971, Lalb_Chr25g0279981, Lalb_Chr25g0281551, Lalb_Chr25g0282731, Lalb_Chr25g0283341, Lalb_Chr25g0285191, Lalb_Chr25g0285341, Lalb_Chr25g0286181, Lalb_Chr25g0286451, Lalb_Chr25g0289731

Calvin cycle (65):
Lalb_Chr18g0056571, Lalb_Chr20g0108871, Lalb_Chr06g0165771, Lalb_Chr18g0053131, Lalb_Chr25g0281541, Lalb_Chr01g0010491, Lalb_Chr21g0317841, Lalb_Chr16g0385691, Lalb_Chr20g0116841, Lalb_Chr10g0091251, Lalb_Chr02g0156971, Lalb_Chr12g0196941, Lalb_Chr19g0126481, Lalb_Chr04g0247641, Lalb_Chr03g0040501, Lalb_Chr13g0299321, Lalb_Chr25g0284531, Lalb_Chr14g0364181, Lalb_Chr23g0276281, Lalb_Chr01g0001941, Lalb_Chr13g0300171, Lalb_Chr01g0004771, Lalb_Chr11g0069751, Lalb_Chr19g0137081, Lalb_Chr25g0285341,
Lalb_Chr02g0145671, Lalb_Chr23g0265641, Lalb_Chr18g0044051, Lalb_Chr02g0151061, Lalb_Chr08g0244061, Lalb_Chr19g0127331, Lalb_Chr03g0025361, Lalb_Chr16g0380901, Lalb_Chr11g0074101, Lalb_Chr05g0215611, Lalb_Chr15g0084341, Lalb_Chr07g0189921, Lalb_Chr07g0178961, Lalb_Chr01g0004471, Lalb_Chr24g0403021, Lalb_Chr02g0143801, Lalb_Chr21g0307101, Lalb_Chr19g0124891, Lalb_Chr08g0232741, Lalb_Chr04g0251061, Lalb_Chr19g0138951, Lalb_Chr01g0002151, Lalb_Chr10g0104701, Lalb_Chr05g0220241, Lalb_Chr06g0174591,
Lalb_Chr13g0303101, Lalb_Chr01g0022841, Lalb_Chr16g0385191, Lalb_Chr13g0301861, Lalb_Chr18g0050551, Lalb_Chr06g0168341, Lalb_Chr03g0033691, Lalb_Chr15g0076831, Lalb_Chr17g0341631, Lalb_Chr04g0247401, Lalb_Chr04g0257441, Lalb_Chr12g0200301, Lalb_Chr20g0112521, Lalb_Chr06g0169961, Lalb_Chr10g0100001

Photorespiration (44):
Lalb_Chr05g0220601, Lalb_Chr17g0348031, Lalb_Chr16g0381981, Lalb_Chr17g0340111, Lalb_Chr25g0279951, Lalb_Chr18g0055091, Lalb_Chr01g0016021, Lalb_Chr14g0373571, Lalb_Chr06g0163651, Lalb_Chr12g0206911, Lalb_Chr23g0270781, Lalb_Chr16g0381511, Lalb_Chr18g0056491, Lalb_Chr15g0088301, Lalb_Chr08g0230451, Lalb_Chr14g0365141, Lalb_Chr21g0306931, Lalb_Chr13g0298771, Lalb_Chr09g0325811, Lalb_Chr16g0385201, Lalb_Chr14g0367671, Lalb_Chr16g0386071, Lalb_Chr10g0102791, Lalb_Chr02g0143391, Lalb_Chr14g0373251,
Lalb_Chr23g0267761, Lalb_Chr15g0087671, Lalb_Chr25g0285331, Lalb_Chr05g0219671, Lalb_Chr07g0186831, Lalb_Chr09g0328711, Lalb_Chr03g0038041, Lalb_Chr05g0216601, Lalb_Chr20g0123571, Lalb_Chr22g0351141, Lalb_Chr16g0380881, Lalb_Chr20g0117671, Lalb_Chr07g0181861, Lalb_Chr16g0391911, Lalb_Chr15g0086571, Lalb_Chr12g0208481, Lalb_Chr20g0118761, Lalb_Chr16g0380871, Lalb_Chr08g0241741

CAM/C4 (17):
Lalb_Chr03g0037221, Lalb_Chr03g0029921, Lalb_Chr21g0311211, Lalb_Chr06g0168311, Lalb_Chr20g0109301, Lalb_Chr02g0150121, Lalb_Chr22g0356901, Lalb_Chr04g0262051, Lalb_Chr03g0031131, Lalb_Chr14g0367491, Lalb_Chr21g0312041, Lalb_Chr02g0151871, Lalb_Chr25g0285901, Lalb_Chr07g0195631, Lalb_Chr19g0133831, Lalb_Chr01g0006821, Lalb_Chr03g0029911

Carbon dioxide-bicarbonate interconversion (11):
Lalb_Chr22g0359571, Lalb_Chr20g0110461, Lalb_Chr20g0122911, Lalb_Chr01g0017261, Lalb_Chr08g0236461, Lalb_Chr08g0236471, Lalb_Chr21g0319481, Lalb_Chr02g0160371, Lalb_Chr06g0171871, Lalb_Chr16g0382271, Lalb_Chr04g0252871

MapMan bin: Photosynthesis
Identifier: 1
Child terms with annotated genes: Photosynthesis > photophosphorylation (312); Photosynthesis > calvin cycle (65); Photosynthesis > photorespiration (44); Photosynthesis > CAM/C4 photosynthesis (17); Photosynthesis > carbon dioxide-bicarbonate interconversion (11)
